MapMan bin: Protein translocation > peroxisome > PEX19 insertion system > PEX3-recruiting component PEX16
Species: Quercus lobata
Database: MapMan bin assignment (PLAZA 5.0)
Identifier: 23.4.2.3
Parent bin: Protein translocation > peroxisome > PEX19 insertion system

Genes assigned to this bin (1):
- QL08p050919
